Urate degradation in Tuber melanosporum Mel28

Class: Purine metabolism. Proteins placed by automatic annotation (unreviewed entries).

Sub-pathway: (S)-allantoin from urate
Step 1 of 3: factor independent urate hydroxylase (EC 1.7.3.3). Genes: GSTUM_00004503001 (D5G6J2)
  urate + O2 + H2O = 5-hydroxyisourate + H2O2 [RHEA:21368]
